AGORA2 Bacteroides faecis ERR1203949: Purine synthesis
Organism: Bacteroides faecis ERR1203949
12 reactions and 12 genes.

- N6-(1,2-Dicarboxyethyl)-AMP ⇌ AMP + Fumarate in the cytosol. adenylsuccinate lyase (EC 4.3.2.2), encoded by ERR1203949.contigs.RAST.CDS.4846.
- (S)-2-[5-Amino-1-(5-phospho-D-ribosyl)imidazole-4-carboxamido]succinate ⇌ 5-Amino-1-(5-Phospho-D-ribosyl)imidazole-4-carboxamide + Fumarate in the cytosol. adenylosuccinate lyase (EC 4.3.2.2), encoded by ERR1203949.contigs.RAST.CDS.4846.
- 10-Formyltetrahydrofolate + 5-Amino-1-(5-Phospho-D-ribosyl)imidazole-4-carboxamide ⇌ 5-Formamido-1-(5-phospho-D-ribosyl)imidazole-4-carboxamide + 5,6,7,8-Tetrahydrofolate in the cytosol. Phosphoribosylaminoimidazolecarboxamide Formyltransferase (EC 2.1.2.3), encoded by (ERR1203949.contigs.RAST.CDS.4667 or ERR1203949.contigs.RAST.CDS.5187) and (ERR1203949.contigs.RAST.CDS.4667 or ERR1203949.contigs.RAST.CDS.5187).
- H2O + IMP ⇌ 5-Formamido-1-(5-phospho-D-ribosyl)imidazole-4-carboxamide in the cytosol. IMP Cyclohydrolase (EC 2.1.2.3, 3.5.4.10), encoded by (ERR1203949.contigs.RAST.CDS.5187 or ERR1203949.contigs.RAST.CDS.4667) and (ERR1203949.contigs.RAST.CDS.4667 or ERR1203949.contigs.RAST.CDS.5187).
- L-glutamine + H2O + 5-Phospho-alpha-D-ribose 1-diphosphate → L-glutamate + Diphosphate + 5-Phospho-beta-D-ribosylamine in the cytosol. Glutamine Phosphoribosyldiphosphate Amidotransferase (EC 2.4.2.14), encoded by ERR1203949.contigs.RAST.CDS.4630 or ERR1203949.contigs.RAST.CDS.853.
- ATP + Glycine + 5-Phospho-beta-D-ribosylamine → ADP + N1-(5-Phospho-D-ribosyl)glycinamide + H+ + phosphate in the cytosol. phosphoribosylglycinamide synthetase (EC 6.3.4.13), encoded by ERR1203949.contigs.RAST.CDS.3699.
- 10-Formyltetrahydrofolate + N1-(5-Phospho-D-ribosyl)glycinamide → N2-Formyl-N1-(5-phospho-D-ribosyl)glycinamide + H+ + 5,6,7,8-Tetrahydrofolate in the cytosol. phosphoribosylglycinamide formyltransferase, irreversible (EC 2.1.2.2), encoded by ERR1203949.contigs.RAST.CDS.1034.
- ATP + N2-Formyl-N1-(5-phospho-D-ribosyl)glycinamide + L-glutamine + H2O → ADP + 2-(Formamido)-N1-(5-phospho-D-ribosyl)acetamidine + L-glutamate + H+ + phosphate in the cytosol. Phosphoribosylformylglycinamidine Synthase (EC 6.3.5.3), encoded by ERR1203949.contigs.RAST.CDS.4524 and unknown gene and ERR1203949.contigs.RAST.CDS.4524.
- ATP + 2-(Formamido)-N1-(5-phospho-D-ribosyl)acetamidine → ADP + 5-amino-1-(5-phospho-D-ribosyl)imidazole + 2 H+ + phosphate in the cytosol. phosphoribosylaminoimidazole synthase (EC 6.3.3.1), encoded by ERR1203949.contigs.RAST.CDS.628.
- 5-amino-1-(5-phospho-D-ribosyl)imidazole + ATP + Bicarbonate → 5-amino-1-(5-phospho-D-ribosyl)imidazole-4-carboxylate + ADP + H+ + phosphate in the cytosol. Phosphoribosylaminoimidazole carboxylase (EC 4.1.1.21), encoded by unknown gene and ERR1203949.contigs.RAST.CDS.763.
- 5-amino-1-(5-phospho-D-ribosyl)imidazole-4-carboxylate + L-aspartate + ATP → (S)-2-[5-Amino-1-(5-phospho-D-ribosyl)imidazole-4-carboxamido]succinate + ADP + H+ + phosphate in the cytosol. phosphoribosylaminoimidazolesuccinocarboxamide synthase (EC 6.3.2.6), encoded by ERR1203949.contigs.RAST.CDS.635.
- ATP + Formate + N1-(5-Phospho-D-ribosyl)glycinamide → ADP + N2-Formyl-N1-(5-phospho-D-ribosyl)glycinamide + H+ + phosphate in the cytosol. GAR transformylase-T (EC 2.1.2.-), encoded by ERR1203949.contigs.RAST.CDS.1186.